One subsystem of EMBL GEMs Sphingomonas laterariae LNB2, a genome-scale metabolic model of Sphingomonas laterariae LNB2: 6 reactions and 4 genes.
The model file names no subsystems; reactions are grouped by the subsystem or pathway that their identifiers have in BiGG, VMH, KEGG or MetaCyc, so a group may be only a fragment of its pathway.

- CoA + H2O => 2 H+ + Pantetheine 4'-phosphate + Adenosine 3',5'-bisphosphate in the cytosol. Acyl Carrier Protein Synthase (EC 3.6.1.-), encoded by WP_089219788.1.
- 2 S-Adenosyl-L-methionine + Coproporphyrinogen III + 2 NADPH + 2 Ferredoxin (oxidized form 4:2) => 2 CO2 + 2 5'-Deoxyadenosine + 2 H+ + 2 L-Methionine + 2 NADP+ + Protoporphyrinogen IX + 2 Ferredoxin (reduced form 4:2) in the cytosol. Oxygen Independent coproporphyrinogen-III oxidase, encoded by WP_089218666.1.
- 4-Amino-5-hydroxymethyl-2-methylpyrimidine + CTP => 4-Amino-2-methyl-5-phosphomethylpyrimidine + CDP + H+ in the cytosol. Hydroxymethylpyrimidine kinase (CTP), encoded by WP_089220222.1.
- 4-Amino-5-hydroxymethyl-2-methylpyrimidine + UTP => 4-Amino-2-methyl-5-phosphomethylpyrimidine + H+ + UDP in the cytosol. Hydroxymethylpyrimidine kinase (UTP), encoded by WP_089220222.1.
- 4-Amino-5-hydroxymethyl-2-methylpyrimidine + GTP => 4-Amino-2-methyl-5-phosphomethylpyrimidine + GDP + H+ in the cytosol. Hydroxymethylpyrimidine kinase (GTP), encoded by WP_089220222.1.
- D-4'-Phosphopantothenate + CTP + L-Cysteine => N-((R)-4-Phosphopantothenoyl)-L-cysteine + CDP + H+ + Phosphate in the cytosol. Phosphopantothenate-cysteine ligase (EC 6.3.2.5), encoded by WP_089219150.1.

Genes: WP_089219788.1, WP_089218666.1, WP_089220222.1, WP_089219150.1

Subsystem: Vitamins and Cofactor Biosynthesis